A KEGG organism pathway
Organism: Sphingobium chlorophenolicum (Prokaryotes > Bacteria > Alphaproteobacteria > Sphingobium)
Derived from the reference map by orthology, which does not show that the pathway is active here.

Reaction sequence 1 (genes listed for only part of it)
1) Pyruvate => (R)-2-Methylmalate. Reaction R07399. No gene is listed for this step.
2) (R)-2-Methylmalate <=> 2-Methylmaleate. (R)-2-Methylmalate <=> 2-Methylmaleate + H2O (R03896, EC 4.2.1.35). Catalysed by 3-isopropylmalate/(R)-2-methylmalate dehydratase large subunit: Sphch_2845, Sphch_3291, Sphch_3871; 3-isopropylmalate/(R)-2-methylmalate dehydratase small subunit: Sphch_2847, Sphch_3290, Sphch_3870.
3) 2-Methylmaleate <=> D-erythro-3-Methylmalate. 2-Methylmaleate + H2O <=> D-erythro-3-Methylmalate (R03898, EC 4.2.1.35). Catalysed by 3-isopropylmalate/(R)-2-methylmalate dehydratase large subunit: Sphch_2845, Sphch_3291, Sphch_3871; 3-isopropylmalate/(R)-2-methylmalate dehydratase small subunit: Sphch_2847, Sphch_3290, Sphch_3870.
4) D-erythro-3-Methylmalate <=> 2-Oxobutanoate. 2-Oxobutanoate + CO2 + NADH + H+ <=> D-erythro-3-Methylmalate + NAD+ (R00994, EC 1.1.1.85). Catalysed by 3-isopropylmalate dehydrogenase: Sphch_0371, Sphch_3306.

Further reactions
- Pyruvate => Parapyruvate. Parapyruvate <=> 2 Pyruvate (R00008, EC 4.1.3.17). Catalysed by 4-hydroxy-4-methyl-2-oxoglutarate aldolase: Sphch_3893.
- Pyruvate => (S)-2-Acetolactate. (S)-2-Acetolactate + CO2 <=> 2 Pyruvate (R00226, EC 2.2.1.6). Catalysed by acetolactate synthase I/II/III large subunit: Sphch_0568, Sphch_3354, Sphch_4067; acetolactate synthase I/III small subunit: Sphch_0566.
- Itaconate <=> Itaconyl-CoA. ATP + Itaconate + CoA <=> ADP + Orthophosphate + Itaconyl-CoA (R02404, EC 6.2.1.5). Catalysed by succinyl-CoA synthetase alpha subunit: Sphch_1353; succinyl-CoA synthetase beta subunit: Sphch_0128.

This pathway is C5-Branched dibasic acid metabolism - Sphingobium chlorophenolicum.
KEGG pathway sch00660
Class: Metabolism > Carbohydrate metabolism
